# Vancomycin resistance - Tenacibaculum pacificus
KEGG pathway tpac01502
Organism: Tenacibaculum pacificus (Prokaryotes > Bacteria > Bacteroidota > Tenacibaculum)
Projected from a reference pathway through KEGG orthologs, so not all of it need apply to this organism.
Class: Human Diseases > Drug resistance: antimicrobial

Genes
* PG913_10205: M15 family metallopeptidase [K08641; EC 3.4.13.22]
* PG913_06740: D-alanine--D-alanine ligase [K01921; EC 6.3.2.4]
* alr (PG913_01000): alanine racemase [K01775; EC 5.1.1.1]
* PG913_02685: UDP-N-acetylmuramoyl-tripeptide--D-alanyl-D-alanine ligase [K01929; EC 6.3.2.10]
* mraY (PG913_11195): phospho-N-acetylmuramoyl-pentapeptide-transferase [K01000; EC 2.7.8.13]
* murG (PG913_11180): undecaprenyldiphospho-muramoylpentapeptide beta-N-acetylglucosaminyltransferase [K02563; EC 2.4.1.227]
